Fatty acid biosynthesis - Flavobacterium columnare
KEGG pathway fco00061
Organism: Flavobacterium columnare (Prokaryotes > Bacteria > Bacteroidota > Flavobacterium)
Genes are placed on KEGG's reference pathway by orthology. The organism may not use every step.
Class: Metabolism > Lipid metabolism

Fatty acid biosynthesis, elongation (module M00083, complete in this genome):
1. Acetyl-[acyl-carrier protein] + Malonyl-[acyl-carrier protein] => Acetoacetyl-[acp]. Acetyl-[acyl-carrier protein] + Malonyl-[acyl-carrier protein] <=> Acetoacetyl-[acp] + CO2 + Acyl-carrier protein (R04355, EC 2.3.1.179, 2.3.1.41). Catalysed by 3-oxoacyl-[acyl-carrier-protein] synthase I: FCOL_11805, FCOL_11865; 3-oxoacyl-[acyl-carrier-protein] synthase II: FCOL_11790, FCOL_13200.
2. Acetoacetyl-[acp] <=> (3R)-3-Hydroxybutanoyl-[acyl-carrier protein]. (3R)-3-Hydroxybutanoyl-[acyl-carrier protein] + NADP+ <=> Acetoacetyl-[acp] + NADPH + H+ (R04533, EC 1.1.1.100). Catalysed by 3-oxoacyl-[acyl-carrier protein] reductase: FCOL_11870, FCOL_02300.
3. (3R)-3-Hydroxybutanoyl-[acyl-carrier protein] <=> But-2-enoyl-[acyl-carrier protein]. (3R)-3-Hydroxybutanoyl-[acyl-carrier protein] <=> But-2-enoyl-[acyl-carrier protein] + H2O (R04428, EC 4.2.1.59). Catalysed by 3-hydroxyacyl-[acyl-carrier-protein] dehydratase: FCOL_11760; UDP-3-O-[3-hydroxymyristoyl] N-acetylglucosamine deacetylase / 3-hydroxyacyl-[acyl-carrier-protein] dehydratase: FCOL_00260.
4. But-2-enoyl-[acyl-carrier protein] <=> Butyryl-[acp]. Butyryl-[acp] + NAD+ <=> But-2-enoyl-[acyl-carrier protein] + NADH + H+ (R04429, EC 1.3.1.9). Catalysed by enoyl-[acyl-carrier protein] reductase / trans-2-enoyl-CoA reductase (NAD+): FCOL_07075; enoyl-[acyl-carrier protein] reductase II: FCOL_05880.
5. Butyryl-[acp] + Malonyl-[acyl-carrier protein] => 3-Oxohexanoyl-[acp]. Butyryl-[acp] + Malonyl-[acyl-carrier protein] <=> 3-Oxohexanoyl-[acp] + CO2 + Acyl-carrier protein (R04952, EC 2.3.1.179, 2.3.1.41). Catalysed by 3-oxoacyl-[acyl-carrier-protein] synthase I: FCOL_11805, FCOL_11865; 3-oxoacyl-[acyl-carrier-protein] synthase II: FCOL_11790, FCOL_13200.
6. 3-Oxohexanoyl-[acp] <=> (3R)-3-Hydroxyhexanoyl-[acyl-carrier protein]. (3R)-3-Hydroxyhexanoyl-[acyl-carrier protein] + NADP+ <=> 3-Oxohexanoyl-[acp] + NADPH + H+ (R04953, EC 1.1.1.100). Catalysed by 3-oxoacyl-[acyl-carrier protein] reductase: FCOL_11870, FCOL_02300.
7. (3R)-3-Hydroxyhexanoyl-[acyl-carrier protein] <=> trans-Hex-2-enoyl-[acp]. (3R)-3-Hydroxyhexanoyl-[acyl-carrier protein] <=> trans-Hex-2-enoyl-[acp] + H2O (R04954, EC 4.2.1.59). Catalysed by 3-hydroxyacyl-[acyl-carrier-protein] dehydratase: FCOL_11760; UDP-3-O-[3-hydroxymyristoyl] N-acetylglucosamine deacetylase / 3-hydroxyacyl-[acyl-carrier-protein] dehydratase: FCOL_00260.
8. trans-Hex-2-enoyl-[acp] <=> Hexanoyl-[acp]. Hexanoyl-[acp] + NAD+ <=> trans-Hex-2-enoyl-[acp] + NADH + H+ (R04955, EC 1.3.1.9). Catalysed by enoyl-[acyl-carrier protein] reductase / trans-2-enoyl-CoA reductase (NAD+): FCOL_07075; enoyl-[acyl-carrier protein] reductase II: FCOL_05880.
9. Hexanoyl-[acp] + Malonyl-[acyl-carrier protein] => 3-Oxooctanoyl-[acp]. Hexanoyl-[acp] + Malonyl-[acyl-carrier protein] <=> 3-Oxooctanoyl-[acp] + CO2 + Acyl-carrier protein (R04957, EC 2.3.1.179, 2.3.1.41). Catalysed by 3-oxoacyl-[acyl-carrier-protein] synthase I: FCOL_11805, FCOL_11865; 3-oxoacyl-[acyl-carrier-protein] synthase II: FCOL_11790, FCOL_13200.
10. 3-Oxooctanoyl-[acp] <=> (3R)-3-Hydroxyoctanoyl-[acyl-carrier protein]. (3R)-3-Hydroxyoctanoyl-[acyl-carrier protein] + NADP+ <=> 3-Oxooctanoyl-[acp] + NADPH + H+ (R04536, EC 1.1.1.100). Catalysed by 3-oxoacyl-[acyl-carrier protein] reductase: FCOL_11870, FCOL_02300.
11. (3R)-3-Hydroxyoctanoyl-[acyl-carrier protein] <=> trans-Oct-2-enoyl-[acp]. (3R)-3-Hydroxyoctanoyl-[acyl-carrier protein] <=> trans-Oct-2-enoyl-[acp] + H2O (R04537, EC 4.2.1.59). Catalysed by 3-hydroxyacyl-[acyl-carrier-protein] dehydratase: FCOL_11760; UDP-3-O-[3-hydroxymyristoyl] N-acetylglucosamine deacetylase / 3-hydroxyacyl-[acyl-carrier-protein] dehydratase: FCOL_00260.
12. trans-Oct-2-enoyl-[acp] <=> Octanoyl-[acp]. Octanoyl-[acp] + NAD+ <=> trans-Oct-2-enoyl-[acp] + NADH + H+ (R04958, EC 1.3.1.9). Catalysed by enoyl-[acyl-carrier protein] reductase / trans-2-enoyl-CoA reductase (NAD+): FCOL_07075; enoyl-[acyl-carrier protein] reductase II: FCOL_05880.
13. Octanoyl-[acp] + Malonyl-[acyl-carrier protein] => 3-Oxodecanoyl-[acp]. Octanoyl-[acp] + Malonyl-[acyl-carrier protein] <=> 3-Oxodecanoyl-[acp] + CO2 + Acyl-carrier protein (R04960, EC 2.3.1.179, 2.3.1.41). Catalysed by 3-oxoacyl-[acyl-carrier-protein] synthase I: FCOL_11805, FCOL_11865; 3-oxoacyl-[acyl-carrier-protein] synthase II: FCOL_11790, FCOL_13200.
14. 3-Oxodecanoyl-[acp] <=> (3R)-3-Hydroxydecanoyl-[acyl-carrier protein]. (3R)-3-Hydroxydecanoyl-[acyl-carrier protein] + NADP+ <=> 3-Oxodecanoyl-[acp] + NADPH (R04534, EC 1.1.1.100). Catalysed by 3-oxoacyl-[acyl-carrier protein] reductase: FCOL_11870, FCOL_02300.
15. (3R)-3-Hydroxydecanoyl-[acyl-carrier protein] <=> trans-Dec-2-enoyl-[acp]. (3R)-3-Hydroxydecanoyl-[acyl-carrier protein] <=> trans-Dec-2-enoyl-[acp] + H2O (R04535, EC 4.2.1.59). Catalysed by 3-hydroxyacyl-[acyl-carrier-protein] dehydratase: FCOL_11760; UDP-3-O-[3-hydroxymyristoyl] N-acetylglucosamine deacetylase / 3-hydroxyacyl-[acyl-carrier-protein] dehydratase: FCOL_00260.
16. trans-Dec-2-enoyl-[acp] <=> Decanoyl-[acp]. Decanoyl-[acp] + NAD+ <=> trans-Dec-2-enoyl-[acp] + NADH + H+ (R04961, EC 1.3.1.9). Catalysed by enoyl-[acyl-carrier protein] reductase / trans-2-enoyl-CoA reductase (NAD+): FCOL_07075; enoyl-[acyl-carrier protein] reductase II: FCOL_05880.
17. Decanoyl-[acp] + Malonyl-[acyl-carrier protein] => 3-Oxododecanoyl-[acp]. Decanoyl-[acp] + Malonyl-[acyl-carrier protein] <=> 3-Oxododecanoyl-[acp] + CO2 + Acyl-carrier protein (R04963, EC 2.3.1.179, 2.3.1.41). Catalysed by 3-oxoacyl-[acyl-carrier-protein] synthase I: FCOL_11805, FCOL_11865; 3-oxoacyl-[acyl-carrier-protein] synthase II: FCOL_11790, FCOL_13200.
18. 3-Oxododecanoyl-[acp] <=> (3R)-3-Hydroxydodecanoyl-[acyl-carrier protein]. (3R)-3-Hydroxydodecanoyl-[acyl-carrier protein] + NADP+ <=> 3-Oxododecanoyl-[acp] + NADPH + H+ (R04964, EC 1.1.1.100). Catalysed by 3-oxoacyl-[acyl-carrier protein] reductase: FCOL_11870, FCOL_02300.
19. (3R)-3-Hydroxydodecanoyl-[acyl-carrier protein] <=> trans-Dodec-2-enoyl-[acp]. (3R)-3-Hydroxydodecanoyl-[acyl-carrier protein] <=> trans-Dodec-2-enoyl-[acp] + H2O (R04965, EC 4.2.1.59). Catalysed by 3-hydroxyacyl-[acyl-carrier-protein] dehydratase: FCOL_11760; UDP-3-O-[3-hydroxymyristoyl] N-acetylglucosamine deacetylase / 3-hydroxyacyl-[acyl-carrier-protein] dehydratase: FCOL_00260.
20. trans-Dodec-2-enoyl-[acp] <=> Dodecanoyl-[acyl-carrier protein]. Dodecanoyl-[acyl-carrier protein] + NAD+ <=> trans-Dodec-2-enoyl-[acp] + NADH + H+ (R04724, EC 1.3.1.9). Catalysed by enoyl-[acyl-carrier protein] reductase / trans-2-enoyl-CoA reductase (NAD+): FCOL_07075; enoyl-[acyl-carrier protein] reductase II: FCOL_05880.
21. Dodecanoyl-[acyl-carrier protein] + Malonyl-[acyl-carrier protein] => 3-Oxotetradecanoyl-[acp]. Dodecanoyl-[acyl-carrier protein] + Malonyl-[acyl-carrier protein] <=> 3-Oxotetradecanoyl-[acp] + CO2 + Acyl-carrier protein (R04726, EC 2.3.1.179, 2.3.1.41). Catalysed by 3-oxoacyl-[acyl-carrier-protein] synthase I: FCOL_11805, FCOL_11865; 3-oxoacyl-[acyl-carrier-protein] synthase II: FCOL_11790, FCOL_13200.
22. 3-Oxotetradecanoyl-[acp] <=> (3R)-3-Hydroxytetradecanoyl-[acyl-carrier protein]. (3R)-3-Hydroxytetradecanoyl-[acyl-carrier protein] + NADP+ <=> 3-Oxotetradecanoyl-[acp] + NADPH + H+ (R04566, EC 1.1.1.100). Catalysed by 3-oxoacyl-[acyl-carrier protein] reductase: FCOL_11870, FCOL_02300.
23. (3R)-3-Hydroxytetradecanoyl-[acyl-carrier protein] <=> trans-Tetradec-2-enoyl-[acp]. (3R)-3-Hydroxytetradecanoyl-[acyl-carrier protein] <=> trans-Tetradec-2-enoyl-[acp] + H2O (R04568, EC 4.2.1.59). Catalysed by 3-hydroxyacyl-[acyl-carrier-protein] dehydratase: FCOL_11760; UDP-3-O-[3-hydroxymyristoyl] N-acetylglucosamine deacetylase / 3-hydroxyacyl-[acyl-carrier-protein] dehydratase: FCOL_00260.
24. trans-Tetradec-2-enoyl-[acp] <=> Tetradecanoyl-[acp]. Tetradecanoyl-[acp] + NAD+ <=> trans-Tetradec-2-enoyl-[acp] + NADH + H+ (R04966, EC 1.3.1.9). Catalysed by enoyl-[acyl-carrier protein] reductase / trans-2-enoyl-CoA reductase (NAD+): FCOL_07075; enoyl-[acyl-carrier protein] reductase II: FCOL_05880.
25. Tetradecanoyl-[acp] + Malonyl-[acyl-carrier protein] => 3-Oxohexadecanoyl-[acp]. Tetradecanoyl-[acp] + Malonyl-[acyl-carrier protein] <=> 3-Oxohexadecanoyl-[acp] + CO2 + Acyl-carrier protein (R04968, EC 2.3.1.179, 2.3.1.41). Catalysed by 3-oxoacyl-[acyl-carrier-protein] synthase I: FCOL_11805, FCOL_11865; 3-oxoacyl-[acyl-carrier-protein] synthase II: FCOL_11790, FCOL_13200.
26. 3-Oxohexadecanoyl-[acp] <=> (3R)-3-Hydroxypalmitoyl-[acyl-carrier protein]. (3R)-3-Hydroxypalmitoyl-[acyl-carrier protein] + NADP+ <=> 3-Oxohexadecanoyl-[acp] + NADPH + H+ (R04543, EC 1.1.1.100). Catalysed by 3-oxoacyl-[acyl-carrier protein] reductase: FCOL_11870, FCOL_02300.
27. (3R)-3-Hydroxypalmitoyl-[acyl-carrier protein] <=> trans-Hexadec-2-enoyl-[acp]. (3R)-3-Hydroxypalmitoyl-[acyl-carrier protein] <=> trans-Hexadec-2-enoyl-[acp] + H2O (R04544, EC 4.2.1.59). Catalysed by 3-hydroxyacyl-[acyl-carrier-protein] dehydratase: FCOL_11760; UDP-3-O-[3-hydroxymyristoyl] N-acetylglucosamine deacetylase / 3-hydroxyacyl-[acyl-carrier-protein] dehydratase: FCOL_00260.
28. trans-Hexadec-2-enoyl-[acp] <=> Hexadecanoyl-[acp]. Hexadecanoyl-[acp] + NAD+ <=> trans-Hexadec-2-enoyl-[acp] + NADH + H+ (R04969, EC 1.3.1.9). Catalysed by enoyl-[acyl-carrier protein] reductase / trans-2-enoyl-CoA reductase (NAD+): FCOL_07075; enoyl-[acyl-carrier protein] reductase II: FCOL_05880.

Fatty acid biosynthesis, initiation (module M00082, complete in this genome):
1. Acetyl-CoA <=> Malonyl-CoA. ATP + Acetyl-CoA + HCO3- <=> ADP + Orthophosphate + Malonyl-CoA (R00742, EC 6.4.1.2). Catalysed by acetyl-CoA carboxylase, biotin carboxylase subunit: FCOL_08100; acetyl-CoA carboxylase carboxyl transferase subunit alpha: FCOL_00640; acetyl-CoA carboxylase carboxyl transferase subunit beta: FCOL_04140; acetyl-CoA carboxylase biotin carboxyl carrier protein: FCOL_08105.
2. Malonyl-CoA => Malonyl-[acyl-carrier protein]. Malonyl-CoA + Acyl-carrier protein <=> CoA + Malonyl-[acyl-carrier protein] (R01626, EC 2.3.1.39). Catalysed by [acyl-carrier-protein] S-malonyltransferase: FCOL_03035.
3. From the substrate of step 1: Acetyl-CoA => Acetyl-[acyl-carrier protein]. Reaction R01624. No gene is listed for this step.
4. Acetyl-[acyl-carrier protein] + Malonyl-[acyl-carrier protein] => Acetoacetyl-[acp]. Reaction R04355 (FCOL_11805, FCOL_11865, FCOL_11790, FCOL_13200), as in step 1 of module M00083.
* Alternative to steps 3-4: Acetyl-CoA + Malonyl-[acyl-carrier protein] => Acetoacetyl-[acp]. Acetyl-CoA + Malonyl-[acyl-carrier protein] <=> Acetoacetyl-[acp] + CoA + CO2 (R10707, EC 2.3.1.180). Catalysed by 3-oxoacyl-[acyl-carrier-protein] synthase III: FCOL_11845, FCOL_08110, FCOL_06205, FCOL_11395.

Further reactions:
* Hexadecanoic acid => Palmitoyl-CoA. ATP + Hexadecanoic acid + CoA <=> AMP + Palmitoyl-CoA + Diphosphate (R01280, EC 6.2.1.3). Catalysed by long-chain-fatty-acid---CoA ligase: FCOL_00285.
* Acyl-[acyl-carrier protein] + Malonyl-[acyl-carrier protein] => 3-Oxoacyl-[acyl-carrier protein]. Acyl-[acyl-carrier protein] + Malonyl-[acyl-carrier protein] <=> 3-Oxoacyl-[acyl-carrier protein] + CO2 + Acyl-carrier protein (R02768, EC 2.3.1.179, 2.3.1.41). Catalysed by 3-oxoacyl-[acyl-carrier-protein] synthase I: FCOL_11805, FCOL_11865; 3-oxoacyl-[acyl-carrier-protein] synthase II: FCOL_11790, FCOL_13200.
* 3-Oxoacyl-[acyl-carrier protein] <=> (3R)-3-Hydroxyacyl-[acyl-carrier protein]. (3R)-3-Hydroxyacyl-[acyl-carrier protein] + NADP+ <=> 3-Oxoacyl-[acyl-carrier protein] + NADPH + H+ (R02767, EC 1.1.1.100). Catalysed by 3-oxoacyl-[acyl-carrier protein] reductase: FCOL_11870, FCOL_02300.
* (3R)-3-Hydroxyacyl-[acyl-carrier protein] <=> trans-2,3-Dehydroacyl-[acyl-carrier protein]. (3R)-3-Hydroxyacyl-[acyl-carrier protein] <=> trans-2,3-Dehydroacyl-[acyl-carrier protein] + H2O (R10208, EC 4.2.1.59). Catalysed by 3-hydroxyacyl-[acyl-carrier-protein] dehydratase: FCOL_11760; UDP-3-O-[3-hydroxymyristoyl] N-acetylglucosamine deacetylase / 3-hydroxyacyl-[acyl-carrier-protein] dehydratase: FCOL_00260.
* trans-2,3-Dehydroacyl-[acyl-carrier protein] <=> Acyl-[acyl-carrier protein]. Acyl-[acyl-carrier protein] + NAD+ <=> trans-2,3-Dehydroacyl-[acyl-carrier protein] + NADH + H+ (R01403, EC 1.3.1.9). Catalysed by enoyl-[acyl-carrier protein] reductase / trans-2-enoyl-CoA reductase (NAD+): FCOL_07075; enoyl-[acyl-carrier protein] reductase II: FCOL_05880.
* Hexadecanoyl-[acp] + Malonyl-[acyl-carrier protein] => 3-Oxostearoyl-[acp]. Hexadecanoyl-[acp] + Malonyl-[acyl-carrier protein] <=> 3-Oxostearoyl-[acp] + Acyl-carrier protein + CO2 (R07762, EC 2.3.1.179, 2.3.1.41). Catalysed by 3-oxoacyl-[acyl-carrier-protein] synthase I: FCOL_11805, FCOL_11865; 3-oxoacyl-[acyl-carrier-protein] synthase II: FCOL_11790, FCOL_13200.
* 3-Oxostearoyl-[acp] <=> (3R)-3-Hydroxyoctadecanoyl-[acyl-carrier protein]. 3-Oxostearoyl-[acp] + NADPH + H+ <=> (3R)-3-Hydroxyoctadecanoyl-[acyl-carrier protein] + NADP+ (R07763, EC 1.1.1.100). Catalysed by 3-oxoacyl-[acyl-carrier protein] reductase: FCOL_11870, FCOL_02300.
* (3R)-3-Hydroxyoctadecanoyl-[acyl-carrier protein] <=> (2E)-Octadecenoyl-[acp]. (3R)-3-Hydroxyoctadecanoyl-[acyl-carrier protein] <=> (2E)-Octadecenoyl-[acp] + H2O (R07764, EC 2.3.1.-, 4.2.1.-). Catalysed by 3-hydroxyacyl-[acyl-carrier-protein] dehydratase: FCOL_11760.
* (2E)-Octadecenoyl-[acp] <=> Octadecanoyl-[acyl-carrier protein]. (2E)-Octadecenoyl-[acp] + NADH + H+ <=> Octadecanoyl-[acyl-carrier protein] + NAD+ (R07765, EC 1.3.1.9). Catalysed by enoyl-[acyl-carrier protein] reductase II: FCOL_05880.
* Octadecanoyl-[acyl-carrier protein] => Oleoyl-[acyl-carrier protein]. Octadecanoyl-[acyl-carrier protein] + 2 Reduced ferredoxin + Oxygen + 2 H+ <=> Oleoyl-[acyl-carrier protein] + 2 Oxidized ferredoxin + 2 H2O (R03370, EC 1.14.19.2). Catalysed by acyl-[acyl-carrier protein] desaturase: FCOL_09460.
* Hexadecanoyl-[acp] => Hexadecenoyl-[acyl-carrier protein]. Hexadecanoyl-[acp] + 2 Reduced ferredoxin + Oxygen + 2 H+ <=> Hexadecenoyl-[acyl-carrier protein] + 2 Oxidized ferredoxin + 2 H2O (R08161, EC 1.14.19.2). Catalysed by acyl-[acyl-carrier protein] desaturase: FCOL_09460.
* Long-chain fatty acid => Long-chain acyl-CoA. ATP + Long-chain fatty acid + CoA <=> AMP + Diphosphate + Long-chain acyl-CoA (R00390, EC 6.2.1.3). Catalysed by long-chain-fatty-acid---CoA ligase: FCOL_00285.

Other genes on the map:
* FCOL_11795: hypothetical protein [K02078]
* FCOL_11860: hypothetical protein [K02078]
* acpP (FCOL_13195): acyl carrier protein [K02078]

Modules complete in this genome:
* beta-Oxidation, acyl-CoA synthesis (M00086)
* Fatty acid biosynthesis, initiation (M00082)
* Fatty acid biosynthesis, elongation (M00083)
